Heme O biosynthesis in Tenacibaculum lutimaris

Class: Porphyrin-containing compound metabolism. Proteins placed by automatic annotation (unreviewed entries).

Sub-pathway: heme O from protoheme
Step 1 of 1: heme o synthase (EC 2.5.1.141). Genes: ctaB (C8N26_0354, A0A420E4K1)
  heme b + (2E,6E)-farnesyl diphosphate + H2O = Fe(II)-heme o + diphosphate [RHEA:28070]
